A KEGG organism pathway
Organism: Kitasatospora dryopteridis KL5 (Prokaryotes > Bacteria > Actinomycetota > Kitasatosporales)
Projected from a reference pathway through KEGG orthologs, so not all of it need apply to this organism.
Only part of this genome's gene assignments is listed here.

[Reactions]
- Deamino-NAD+ => Nicotinate D-ribonucleotide. Deamino-NAD+ + H2O <=> AMP + Nicotinate D-ribonucleotide (R03004, EC 3.6.1.22). Catalysed by NAD+ diphosphatase: nudC (ACQ614_22365).
- NAD+ => Nicotinamide D-ribonucleotide. NAD+ + H2O <=> AMP + Nicotinamide D-ribonucleotide (R00103, EC 3.6.1.22). Catalysed by NAD+ diphosphatase: nudC.

Name of this pathway: Nicotinate and nicotinamide metabolism - Kitasatospora dryopteridis KL5
KEGG pathway kdr00760
Class: Metabolism > Metabolism of cofactors and vitamins
